EMBL GEMs Nitrosomonas aestuarii Nm69: Glycolysis / Gluconeogenesis
Organism: Nitrosomonas aestuarii Nm69
20 reactions and 33 genes.
The model file names no subsystems; reactions are grouped by the subsystem or pathway that their identifiers have in BiGG, VMH, KEGG or MetaCyc, so a group may be only a fragment of its pathway.

- Ethanol + NADP+ <=> Acetaldehyde + H+ + NADPH in the cytosol. Alcohol dehydrogenase (ethanol, NADP) (EC 1.1.1.1, 1.1.1.184, 1.1.1.2), encoded by WP_090698790.1.
- D-Glycerate 2-phosphate <=> H2O + Phosphoenolpyruvate in the cytosol. Enolase (EC 4.2.1.11), encoded by WP_090698859.1.
- ADP + H+ + Phosphoenolpyruvate => ATP + Pyruvate in the cytosol. Pyruvate kinase (EC 2.7.1.40), encoded by WP_090696209.1 or WP_090699001.1 or WP_090700021.1 or WP_090702733.1.
- L-Lactate + NAD+ <=> H+ + NADH + Pyruvate in the cytosol. L-lactate dehydrogenase (EC 1.1.1.27), encoded by WP_090698944.1.
- CoA + NAD+ + Pyruvate => Acetyl-CoA + CO2 + NADH in the cytosol. Pyruvate dehydrogenase (EC 2.3.1.12), encoded by WP_090698368.1 and WP_090701796.1 and WP_090701797.1.
- ATP + H2O + Pyruvate => AMP + 2 H+ + Phosphoenolpyruvate + Phosphate in the cytosol. Phosphoenolpyruvate synthase (EC 2.7.9.2), encoded by WP_090697466.1 or WP_090699330.1.
- ATP + D-Glucose => ADP + D-Glucose 6-phosphate + H+ in the cytosol. Hexokinase (D-glucose:ATP) (EC 2.7.1.2), encoded by WP_090700370.1.
- D-Glucose 6-phosphate <=> D-Fructose 6-phosphate in the cytosol. Glucose-6-phosphate isomerase (EC 5.3.1.9), encoded by WP_090696569.1.
- ATP + D-Fructose 6-phosphate => ADP + D-Fructose 1,6-bisphosphate + H+ in the cytosol. Phosphofructokinase (EC 2.7.1.11), encoded by WP_090700066.1.
- D-Fructose 1,6-bisphosphate <=> Dihydroxyacetone phosphate + Glyceraldehyde 3-phosphate in the cytosol. Fructose-bisphosphate aldolase (EC 4.1.2.13), encoded by WP_090698024.1 or WP_090700018.1.
- Dihydroxyacetone phosphate <=> Glyceraldehyde 3-phosphate in the cytosol. Triose-phosphate isomerase (EC 5.3.1.1), encoded by WP_090702779.1.
- Glyceraldehyde 3-phosphate + NAD+ + Phosphate <=> 3-Phospho-D-glyceroyl phosphate + H+ + NADH in the cytosol. Glyceraldehyde-3-phosphate dehydrogenase (EC 1.2.1.59), encoded by WP_090700025.1.
- 3-Phospho-D-glycerate + ATP <=> 3-Phospho-D-glyceroyl phosphate + ADP in the cytosol. Phosphoglycerate kinase (EC 2.7.2.3), encoded by WP_090700022.1.
- D-Fructose 1,6-bisphosphate + H2O => D-Fructose 6-phosphate + Phosphate in the cytosol. Fructose-bisphosphatase (EC 3.1.3.11), encoded by WP_090700008.1.
- D-Glycerate 2-phosphate <=> 3-Phospho-D-glycerate in the cytosol. Phosphoglycerate mutase (EC 5.4.2.12), encoded by WP_090696414.1 or WP_090697073.1 or WP_090700148.1 or WP_090702028.1 or WP_090702344.1.
- Glycogen => Branching glycogen in the cytosol. 1,4-alpha-glucan branching enzyme (glycogen -> bglycogen) (EC 2.4.1.18), encoded by WP_090696575.1.
- Branching glycogen => Glycogen in the cytosol. Glycogen debranching enzyme (bglycogen -> glycogen) (EC 2.4.1.18), encoded by WP_090699598.1.
- Glycogen + Phosphate => D-Glucose 1-phosphate in the cytosol. Glycogen phosphorylase, encoded by WP_090696575.1 or WP_090700367.1.
- ATP + D-Glucose 1-phosphate + H+ => ADPglucose + Diphosphate in the cytosol. Glucose-1-phosphate adenylyltransferase (EC 2.7.7.27), encoded by WP_090696573.1 or WP_090699601.1.
- ADPglucose => ADP + Glycogen + H+ in the cytosol. Glycogen synthase (ADPGlc) (EC 2.4.1.21), encoded by WP_090696567.1 or WP_090701660.1.

Genes: WP_090698790.1, WP_090698859.1, WP_090698024.1, WP_090700018.1, WP_090700008.1, WP_090700025.1, WP_090696575.1, WP_090700367.1, WP_090696567.1, WP_090701660.1, WP_090699598.1, WP_090696573.1, WP_090699601.1, WP_090700370.1, WP_090698944.1, WP_090698368.1, WP_090701796.1, WP_090701797.1, WP_090700066.1, WP_090696569.1, WP_090700022.1, WP_090696414.1, WP_090697073.1, WP_090700148.1, WP_090702028.1, WP_090702344.1, WP_090697466.1, WP_090699330.1, WP_090696209.1, WP_090699001.1, WP_090700021.1, WP_090702733.1, WP_090702779.1